Organism: Klebsiella pneumoniae. Proteins placed by automatic annotation (unreviewed entries).

Sub-pathway: L-cysteine from L-serine
Step 1 of 2: serine O-acetyltransferase (EC 2.3.1.30). Genes: cysE (B6I68_17215, Q0ZB96)
  L-serine + acetyl-CoA = O-acetyl-L-serine + CoA [RHEA:24560]
Step 2 of 2: cysteine synthase (EC 2.5.1.47). Genes: cysK (B5L96_13095, Q0ZB89)
  O-acetyl-L-serine + hydrogen sulfide = L-cysteine + acetate [RHEA:14829]

Pathway: L-cysteine biosynthesis (amino-acid biosynthesis) in Klebsiella pneumoniae.
